# Protein translocation > nucleus > nucleocytoplasmic transport > nuclear pore complex (NPC) > linker subcomplex > scaffold nucleoporin (NUP88)

Organism: Aquilegia oxysepala
Source: MapMan bin assignment (PLAZA 5.0)

Genes assigned to this bin (1):
- Aqoxy4G02586

Identifier: 23.5.1.1.3.2
Parent bin: Protein translocation > nucleus > nucleocytoplasmic transport > nuclear pore complex (NPC) > linker subcomplex
